Organism: Pseudomonas laurylsulfativorans. Proteins placed by automatic annotation (unreviewed entries).

Other members. Genes: B0D71_11600 (A0A2S3VQ68), B0D71_00815 (A0A2S3VTW6)

Pathway: nitrate reduction (assimilation) (nitrogen metabolism) in Pseudomonas laurylsulfativorans.
